One subsystem of Gut microbiome atlas model msp_0740, a genome-scale metabolic model of unclassified Lachnospiraceae (metagenomic species pangenome msp_0740): 30 reactions.
The model file names no subsystems; reactions are grouped by the subsystem or pathway that their identifiers have in BiGG, VMH, KEGG or MetaCyc, so a group may be only a fragment of its pathway.

reaction | equation | compartment | EC | gene rule | PMID
serine O-acetyltransferase | Acetyl-CoA + L-Serine => CoA + O-Acetyl-L-serine | cytosol | 2.3.1.30 | - | -
O3-Acetyl-L-serine acetate-lyase (adding hydrogen sulfide) | H2S + O-Acetyl-L-serine => Acetate + H+ + L-Cysteine | cytosol | 2.5.1.47, 2.5.1.65, 4.2.99.8 | - | -
O-Acetyl-L-homoserine succinate-lyase (adding cysteine) | L-Cysteine + O-Acetyl-L-homoserine <=> Acetate + Cystathionine | cytosol | 2.5.1.49, 4.2.99.9 | - | -
L-Cysteine L-homocysteine-lyase (deaminating) | H2O + L-Cysteine => NH3 + Pyruvate + H2S | cytosol | 4.1.99.1, 4.4.1.1, 4.4.1.8 | - | -
L-Cystine Lysteine-lyase (deaminating) | H2O + L-Cystine <=> NH3 + Pyruvate + Thiocysteine | cytosol | 4.4.1.1, 4.4.1.8 | - | -
O-Succinyl-L-homoserine succinate-lyase (adding cysteine) | H2S + O-Succinyl-L-homoserine => Succinate + H+ + Homocysteine | cytosol | 2.5.1.48, 4.2.99.9, 2.5.1.- | - | -
5-Methyltetrahydrofolate:L-homocysteine S-methyltransferase | 5-Methyltetrahydrofolate + Homocysteine => L-Methionine + Tetrahydrofolate | cytosol | 2.1.1.13, 2.1.1.14 | - | -
ATP:L-methione S-adenosyltransferase | H2O + ATP + L-Methionine <=> Phosphate + PPi + S-Adenosyl-L-methionine | cytosol | 2.5.1.6 | - | -
S-Adenosyl-L-methionine carboxy-lyase | S-Adenosyl-L-methionine + H+ => CO2 + S-Adenosylmethioninamine | cytosol | 4.1.1.50 | - | -
S-Adenosylmethioninamine:putrescine 3-aminopropyltransferase | Putrescine + S-Adenosylmethioninamine => H+ + 5-Methylthioadenosine + Spermidine | cytosol | 2.5.1.16 | - | -
Methylthioadenosine methylthioribohydrolase | H2O + 5-Methylthioadenosine <=> Adenine + 5-Methylthio-D-ribose | cytosol | 3.2.2.16, 3.2.2.9 | - | -
S-Adenosyl-L-homocysteine homocysteinylribohydrolase | H2O + S-Adenosyl-homocysteine <=> Adenine + S-Ribosylhomocysteine | cytosol | 3.2.2.9 | - | -
5'-Methylthioadenosine:orthophosphate | Phosphate + H+ + 5-Methylthioadenosine <=> Adenine + methylthioribose-1-phosphate | cytosol | 2.4.2.28 | - | -
5-Methylthio-5-deoxy-D-ribose-1-phosphate ketol-isomerase | methylthioribose-1-phosphate <=> methylthioribulose-1-phosphate | cytosol | 5.3.1.23 | - | -
S-Methyl-5-thio-D-ribulose-1-phosphate hydro-lyase | methylthioribulose-1-phosphate => H2O + 2,3-diketo5-methylthio-1-phosphopentane | cytosol | 4.2.1.109 | - | -
2,3-diketo-5-methylthiopentyl-1-phosphate enolase | 2,3-diketo5-methylthio-1-phosphopentane <=> H+ + 2-Hydroxy-3-keto-5-methylthiopentenyl-1-phosphate | cytosol | 3.1.3.77 | - | -
2-hydroxy-3-keto-5-methylthiopentenyl-1-phosphate phophatase | H2O + 2-Hydroxy-3-keto-5-methylthiopentenyl-1-phosphate => Phosphate + H+ + 1,2-dihydroxy-3-keto-5-methylthiopentene | cytosol | 3.1.3.77 | - | -
1,2-dihydroxy-5-(methylthio)pent-1-en-3-one:oxygen oxidoreductase | O2 + 1,2-dihydroxy-3-keto-5-methylthiopentene => Formate + H+ + 4-methylthio 2-oxobutyrate | cytosol | 1.13.11.54 | - | -
2-keto-4-methylthiobutyrate transamination | L-Glutamate + 4-methylthio 2-oxobutyrate <=> 2-Oxoglutarate + L-Methionine | cytosol | 2.6.1.5, 2.6.1.57 | - | -
L-Cysteine:2-oxoglutarate aminotransferase | 2-Oxoglutarate + L-Cysteine <=> L-Glutamate + Mercaptopyruvate | cytosol | 2.6.1.3, 2.6.1.1 | - | -
L-Cysteate:2-oxoglutarate aminotransferase | 2-Oxoglutarate + L-Cysteate <=> L-Glutamate + 3-Sulfopyruvate | cytosol | 2.6.1.1 | - | -
3-Sulfino-L-alanine:2-oxoglutarate aminotransferase | L-Glutamate + 3-Sulfinopyruvate => 2-Oxoglutarate + 3-Sulfinoalanine | cytosol | 2.6.1.1 | - | -
(R)-2-hydroxyacid:NAD+ oxidoreductase | NADH + H+ + 3-Sulfopyruvate => NAD + (2R)-3-Sulfolactate | cytosol | 1.1.1.272 | - | -
3-Mercaptolactate:NAD+ oxidoreductase | NADH + H+ + Mercaptopyruvate => NAD + 3-Mercaptolactate | cytosol | 1.1.1.27 | - | -
L-Methionine methanethiol-lyase (deaminating) | H2O + L-Methionine <=> NH3 + 2-Oxobutyrate + MTTL | cytosol | 4.4.1.11 | - | -
S-Adenosyl-L-methionine:DNA (cytosine-5-)-methyltransferase | S-Adenosyl-L-methionine + DNA cytosine => S-Adenosyl-homocysteine + H+ + DNA 5-methylcytosine | cytosol | 2.1.1.37 | - | -
L-Cysteine:oxygen oxidoreductase | O2 + L-Cysteine => H+ + 3-Sulfinoalanine | cytosol | 1.13.11.20 | - | -
L-Serine hydro-lyase (deaminating) | L-Serine <=> H2O + Dehydroalanine | cytosol | 4.3.1.17 | - | -
O-Succinyl-L-homoserine succinate-lyase (adding cysteine) | H2O + O-Succinyl-L-homoserine => NH3 + Succinate + H+ + 2-Oxobutyrate | cytosol | 2.5.1.48, 4.2.99.9 | - | -
L-cysteate bisulfite-lyase (deaminating) | H2O + L-Cysteate => NH3 + Pyruvate + Sulfite | cytosol | 4.4.1.25 | - | -

Subsystem: Cysteine and methionine metabolism